RNA processing > mRNA silencing > miRNA pathway > miRNA biogenesis > DCL1-HYL1 miRNA biogenesis complex > component SERRATE
Manihot esculenta, MapMan bin assignment (MapMan store resource 540)

Identifier: 16.5.2.1.1.3
Parent bin: RNA processing > mRNA silencing > miRNA pathway > miRNA biogenesis > DCL1-HYL1 miRNA biogenesis complex

Genes assigned to this bin (2):
- LOC110626331 (serrate RNA effector molecule)
- manes.s021700
